Isoprenoid biosynthesis in Youhaiella tibetensis fig4

Genome GCF_008000755.1 (Alphaproteobacteria); 10 of 18 orthologous groups present.

- GlpA, Glycerol-3-phosphate dehydrogenase (COG0578; EC 1.1.5.3): FNA67_RS04475 (WP_147655206.1, 508 aa)
  a quinone + sn-glycerol 3-phosphate = dihydroxyacetone phosphate + a quinol
- GpsA, Glycerol-3-phosphate dehydrogenase (COG0240; EC 1.1.1.94): FNA67_RS20525 (WP_147657979.1, 323 aa)
  (1) sn-glycerol 3-phosphate + NAD(+) = dihydroxyacetone phosphate + NADH + H(+). (2) sn-glycerol 3-phosphate + NADP(+) = dihydroxyacetone phosphate + NADPH + H(+)
- DAK1, Dihydroxyacetone kinase (COG2376; EC 2.7.1.29;EC 2.7.1.121): FNA67_RS05900 (WP_147655383.1, 203 aa), FNA67_RS05905 (WP_147655384.1, 331 aa)
  dihydroxyacetone + ATP = dihydroxyacetone phosphate + ADP + H(+); dihydroxyacetone + phosphoenolpyruvate = dihydroxyacetone phosphate + pyruvate
- LldD, Isopentenyl-diphosphate delta-isomerase (COG1304; EC 5.3.3.2): FNA67_RS17300 (WP_147657221.1, 371 aa), FNA67_RS18600 (WP_145976914.1, 387 aa)
  isopentenyl diphosphate = dimethylallyl diphosphate
- IspA, Geranylgeranyl pyrophosphate synthase (COG0142; EC 2.5.1.10): FNA67_RS05400 (WP_049707847.1, 338 aa), FNA67_RS20290 (WP_147657939.1, 300 aa)
  isopentenyl diphosphate + (2E)-geranyl diphosphate = (2E,6E)-farnesyl diphosphate + diphosphate
- IspD, 2-C-methyl-D-erythritol 4-phosphate cytidylyltransferase (COG1211; EC 2.7.7.60): FNA67_RS10815 (WP_147656038.1, 397 aa)
  2-C-methyl-D-erythritol 4-phosphate + CTP + H(+) = 4-CDP-2-C-methyl-D-erythritol + diphosphate
- IspE, 4-diphosphocytidyl-2-C-methyl-D-erythritol 2-phosphate synthase (COG1947; EC 2.7.1.148): FNA67_RS05365 (WP_147655318.1, 292 aa)
  4-CDP-2-C-methyl-D-erythritol + ATP = 4-CDP-2-C-methyl-D-erythritol 2-phosphate + ADP + H(+)
- IspF, 2-C-methyl-D-erythritol 2,4-cyclodiphosphate synthase (COG0245; EC 4.6.1.12): FNA67_RS10815 (WP_147656038.1, 397 aa)
  4-CDP-2-C-methyl-D-erythritol 2-phosphate = 2-C-methyl-D-erythritol 2,4-cyclic diphosphate + CMP
- IspG, 4-hydroxy-3-methylbut-2-enyl diphosphate synthase IspG/GcpE (COG0821; EC 1.17.7.1;EC 1.17.7.3): FNA67_RS20310 (WP_147657943.1, 413 aa)
  (2E)-4-hydroxy-3-methylbut-2-enyl diphosphate + 2 oxidized [2Fe-2S]-[ferredoxin] + H2O = 2-C-methyl-D-erythritol 2,4-cyclic diphosphate + 2 reduced [2Fe-2S]-[ferredoxin] + H(+); (2E)-4-hydroxy-3-methylbut-2-enyl diphosphate + oxidized [flavodoxin] + H2O + 2 H(+) = 2-C-methyl-D-erythritol 2,4-cyclic diphosphate + reduced [flavodoxin]
- IspH, 4-Hydroxy-3-methylbut-2-enyl diphosphate reductase IspH (COG0761; EC 1.17.7.4): FNA67_RS05465 (WP_049704255.1, 323 aa)
  (1) isopentenyl diphosphate + 2 oxidized [2Fe-2S]-[ferredoxin] + H2O = (2E)-4-hydroxy-3-methylbut-2-enyl diphosphate + 2 reduced [2Fe-2S]-[ferredoxin] + 2 H(+). (2) dimethylallyl diphosphate + 2 oxidized [2Fe-2S]-[ferredoxin] + H2O = (2E)-4-hydroxy-3-methylbut-2-enyl diphosphate + 2 reduced [2Fe-2S]-[ferredoxin] + 2 H(+)
Not found in this genome: GldA (COG0371), PksG (COG3425), HMG1 (COG1257), ERG12 (COG1577), ERG8 (COG3890), MVD1 (COG3407), Idi (COG1443), Dxr (COG0743)
